Organism: Rattus norvegicus (translated from human by orthology)
Evidence: text mining, prediction, high-throughput screens or automatic expansion of pathway diagrams; not curated as such by hand

Text-mined or predicted regulation:
Transcription factors without a cited paper, each regulates transcription of [this gene product]: A0A8I5ZY95 [RegNetwork, TRED, DoRothEA confidence D]; A6JL60, Bclaf1, Yy1 [ENCODE-proximal]; Foxp1 [PAZAR, DoRothEA confidence D]

Target: A6ILJ1
Identifier: A6ILJ1